Protoheme biosynthesis in Knoellia subterranea KCTC 19937

Class: Porphyrin-containing compound metabolism. Proteins placed by automatic annotation (unreviewed entries).

Member: coproporphyrinogen III oxidase (coproporphyrin-forming) (EC 1.3.3.15). Genes: N803_07395 (A0A0A0JSH8)
  coproporphyrinogen III + 3 O2 = coproporphyrin III + 3 H2O2 [RHEA:43436]
Member: coproporphyrin ferrochelatase (EC 4.99.1.9). Genes: cpfC (N803_07190, A0A0A0JMA8)
  Fe-coproporphyrin III + 2 H(+) = coproporphyrin III + Fe(2+) [RHEA:49572]
